Calvin cycle in Paragemmobacter aquarius

Class: Carbohydrate biosynthesis. Proteins placed by automatic annotation (unreviewed entries).

Other members. Genes: HYN69_11630 (A0A2S0UML9)
